Protein glycosylation in Streptomyces griseoruber

Class: Protein modification. Proteins placed by automatic annotation (unreviewed entries).

Other members. Genes: AQJ64_31205 (A0A117R9G9)
